Pathway: Hedgehog signaling pathway - Pelecanus crispus (Dalmatian pelican)
KEGG pathway pcri04340
Organism: Pelecanus crispus (Dalmatian pelican) (Eukaryotes > Animals > Birds > other Neoaves)
Genes are placed on KEGG's reference pathway by orthology. The organism may not use every step.
Class: Environmental Information Processing > Signal transduction

Interactions and regulation (reference wiring, genes placed by orthology):
GPR161 activates 3',5'-Cyclic AMP.
3',5'-Cyclic AMP activates PRKACB.
PRKACB binds CSNK1G3 group (CSNK1G3, CSNK1G1, CSNK1D, CSNK1E).
PRKACB activates GLI1/GLI2/GLI3 by phosphorylation.
GLI1/GLI2/GLI3 binds SUFU and KIF7.
HHATL inhibits HHAT.
IQCE binds the complex of EFCAB7 + EVC/EVC2.
The complex of ARRB1 + KIF3A activates GLI1/GLI2/GLI3.
KIF3A binds ARRB1.
ARRB1 binds GPR161.
PTCH1 binds LRP2/BOC/CDON.
GRK3 binds CSNK1G3 group.
GLI1/GLI2/GLI3 represses expression of GLI1/GLI2/GLI3, PTCH1, HHIP and CCND1/CCND2.
CUL1 binds BTRC/FBXW11.
The complex of CUL1 + BTRC/FBXW11 ubiquitinates GLI1/GLI2/GLI3.
SMURF1/SMURF2 ubiquitinates PTCH1.
The complex of CUL3 + SPOP/SPOPL ubiquitinates SUFU.
CUL3 binds SPOP/SPOPL.
The complex of SPOP/SPOPL + CUL3 ubiquitinates GLI1/GLI2/GLI3.
GLI1/GLI2/GLI3 induces expression of GLI1/GLI2/GLI3, PTCH1, HHIP and CCND1/CCND2.

Genes:
PTCH1 (104038460): protein patched homolog 1 [K06225]
GPR161 (104025918): LOW QUALITY PROTEIN: G-protein coupled receptor 161 [K08439]
PRKACB (104025625): cAMP-dependent protein kinase catalytic subunit beta-like [K04345; EC 2.7.11.11]
CSNK1G3 (104024945): casein kinase I isoform gamma-3 [K08958; EC 2.7.11.1]
CSNK1G1 (104034760): casein kinase I isoform gamma-3 [K08958; EC 2.7.11.1]
CSNK1D (104032053): casein kinase I isoform delta isoform X1 [K08959; EC 2.7.11.1]
CSNK1E (104033669): casein kinase I isoform epsilon [K08960; EC 2.7.11.1]
GLI1 (104029302): zinc finger protein GLI1 [K16797]
GLI2 (104034681): LOW QUALITY PROTEIN: zinc finger protein GLI2-like [K16798]
GLI3 (104028287): transcriptional activator GLI3 [K06230]
SUFU (104039089): suppressor of fused homolog [K06229]
KIF7 (104024884): kinesin-like protein KIF7 [K18806]
HHIP (104029813): hedgehog-interacting protein [K06231]
CCND1 (104029611): G1/S-specific cyclin-D1 [K04503]
CCND2 (104031418): G1/S-specific cyclin-D2 [K10151]
CUL1 (104035750): cullin-1 [K03347]
BTRC (104033487): F-box/WD repeat-containing protein 1A [K03362]
FBXW11 (104035491): F-box/WD repeat-containing protein 11 [K03362]
HHAT (104038907): protein-cysteine N-palmitoyltransferase HHAT [K24678; EC 2.3.1.-]
HHATL (104031963): protein-cysteine N-palmitoyltransferase HHAT-like protein [K24679]
DISP1 (104030024): protein dispatched homolog 1 [K24680]
SCUBE2 (104032374): signal peptide, CUB and EGF-like domain-containing protein 2 [K24706]
BOC (104033220): brother of CDO [K20020]
CDON (104036494): cell adhesion molecule-related/down-regulated by oncogenes [K20033]
LRP2 (104032936): low-density lipoprotein receptor-related protein 2 [K06233]
MOSMO (104030926): uncharacterized protein C16orf52 homolog [K23663]
MGRN1 (104032342): E3 ubiquitin-protein ligase MGRN1 [K10604; EC 2.3.2.27]
SMURF1 (104028855): E3 ubiquitin-protein ligase SMURF1 [K04678; EC 2.3.2.26]
SMURF2 (104030523): E3 ubiquitin-protein ligase SMURF2 [K04678; EC 2.3.2.26]
GRK3 (104034939): beta-adrenergic receptor kinase 2 [K00910; EC 2.7.11.15]
EVC (104023825): ellis-van Creveld syndrome protein-like [K19605]
EVC2 (104029738): limbin [K19608]
EFCAB7 (104023727): EF-hand calcium-binding domain-containing protein 7 [K23852]
IQCE (104029988): IQ domain-containing protein E [K24677]
ARRB1 (104035004): beta-arrestin-1 [K04439]
KIF3A (104035147): kinesin-like protein KIF3A [K10394]
CUL3 (104032730): cullin-3 [K03869]
SPOP (104026926): speckle-type POZ protein [K10523]
SPOPL (104029958): speckle-type POZ protein-like isoform X1 [K10523]
